# Cyanoamino acid metabolism - Dactylosporangium vinaceum NRRL B-16297
KEGG pathway dvc00460
Organism: Dactylosporangium vinaceum NRRL B-16297 (Prokaryotes > Bacteria > Actinomycetota > Dactylosporangium)
Projected from a reference pathway through KEGG orthologs, so not all of it need apply to this organism.
Class: Metabolism > Metabolism of other amino acids

Reactions:
  L-Asparagine => L-Aspartate. L-Asparagine + H2O <=> L-Aspartate + Ammonia (R00485, EC 3.5.1.1). Catalysed by L-asparaginase: Dvina_09335.
  3-Cyano-L-alanine => gamma-Glutamyl-beta-cyanoalanine. 3-Cyano-L-alanine + L-Glutamate <=> gamma-Glutamyl-beta-cyanoalanine + H2O (R03970, EC 2.3.2.2). Catalysed by gamma-glutamyltranspeptidase / glutathione hydrolase: Dvina_03035, Dvina_50045, ggt (Dvina_52485).
  3-Aminopropiononitrile => gamma-Glutamyl-beta-aminopropiononitrile. 3-Aminopropiononitrile + L-Glutamate <=> gamma-Glutamyl-beta-aminopropiononitrile + H2O (R03971, EC 2.3.2.2). Catalysed by gamma-glutamyltranspeptidase / glutathione hydrolase: Dvina_03035, Dvina_50045, ggt.
  Dhurrin => (S)-4-Hydroxymandelonitrile. Dhurrin + H2O <=> (S)-4-Hydroxymandelonitrile + beta-D-Glucose (R10035, EC 3.2.1.21). Catalysed by beta-glucosidase: Dvina_14850, Dvina_17705, Dvina_19920, Dvina_23800, Dvina_26745, Dvina_29695, Dvina_38945; beta-glucosidase: Dvina_09535, Dvina_10795, Dvina_19890, Dvina_20985, Dvina_27815, Dvina_34360, Dvina_45355.
  Glycine <=> L-Serine. 5,10-Methylenetetrahydrofolate + Glycine + H2O <=> Tetrahydrofolate + L-Serine (R00945, EC 2.1.2.1). Catalysed by glycine hydroxymethyltransferase: Dvina_07320, Dvina_07915, Dvina_14185.
  Prunasin => Mandelonitrile. Prunasin + H2O <=> Mandelonitrile + D-Glucose (R02558, EC 3.2.1.21). Catalysed by beta-glucosidase: Dvina_14850, Dvina_17705, Dvina_19920, Dvina_23800, Dvina_26745, Dvina_29695, Dvina_38945; beta-glucosidase: Dvina_09535, Dvina_10795, Dvina_19890, Dvina_20985, Dvina_27815, Dvina_34360, Dvina_45355.
  Amygdalin => Prunasin. Prunasin + D-Glucose <=> Amygdalin + H2O (R02985, EC 3.2.1.21). Catalysed by beta-glucosidase: Dvina_14850, Dvina_17705, Dvina_19920, Dvina_23800, Dvina_26745, Dvina_29695, Dvina_38945; beta-glucosidase: Dvina_09535, Dvina_10795, Dvina_19890, Dvina_20985, Dvina_27815, Dvina_34360, Dvina_45355.
  Lotaustralin => (2R)-2-Hydroxy-2-methylbutanenitrile. Lotaustralin + H2O <=> (2R)-2-Hydroxy-2-methylbutanenitrile + beta-D-Glucose (R10039, EC 3.2.1.21). Catalysed by beta-glucosidase: Dvina_14850, Dvina_17705, Dvina_19920, Dvina_23800, Dvina_26745, Dvina_29695, Dvina_38945; beta-glucosidase: Dvina_09535, Dvina_10795, Dvina_19890, Dvina_20985, Dvina_27815, Dvina_34360, Dvina_45355.
  Linamarin => Acetone cyanohydrin. Linamarin + H2O <=> Acetone cyanohydrin + beta-D-Glucose (R10040, EC 3.2.1.21). Catalysed by beta-glucosidase: Dvina_14850, Dvina_17705, Dvina_19920, Dvina_23800, Dvina_26745, Dvina_29695, Dvina_38945; beta-glucosidase: Dvina_09535, Dvina_10795, Dvina_19890, Dvina_20985, Dvina_27815, Dvina_34360, Dvina_45355.
